# Phytohormone action > salicylic acid > conjugation and degradation > salicylic acid 3-hydroxylase (DLO)

Organism: Populus trichocarpa
Source: MapMan bin assignment (PLAZA 5.0)

Genes assigned to this bin (4):
- LOC7489074 (protein DMR6-LIKE OXYGENASE 2)
- LOC112323332 (protein DMR6-LIKE OXYGENASE 1)
- LOC7455370 (protein DMR6-LIKE OXYGENASE 2)
- LOC7490718 (protein DMR6-LIKE OXYGENASE 2)

Identifier: 11.8.3.4
Parent bin: Phytohormone action > salicylic acid > conjugation and degradation
